Isopentenyl diphosphate biosynthesis via DXP pathway in Desulfoplanes formicivorans

Class: Isoprenoid biosynthesis. Proteins placed by automatic annotation (unreviewed entries).

Sub-pathway: isopentenyl diphosphate from 1-deoxy-D-xylulose 5-phosphate
Step 1 of 6: 1-deoxy-D-xylulose-5-phosphate reductoisomerase (EC 1.1.1.267). Genes: dxr (DPF_0260, A0A194AEE0)
  2-C-methyl-D-erythritol 4-phosphate + NADP(+) = 1-deoxy-D-xylulose 5-phosphate + NADPH + H(+) [RHEA:13717]
Step 3 of 6: 4-(cytidine 5'-diphospho)-2-C-methyl-D-erythritol kinase (EC 2.7.1.148). Genes: ispE (DPF_2568, A0A194AKJ0)
  4-CDP-2-C-methyl-D-erythritol + ATP = 4-CDP-2-C-methyl-D-erythritol 2-phosphate + ADP + H(+) [RHEA:18437]
Step 4 of 6: 2-C-methyl-D-erythritol 2,4-cyclodiphosphate synthase (EC 4.6.1.12); 2-C-methyl-D-erythritol 4-phosphate cytidylyltransferase (EC 2.7.7.60). Genes: ispDF (DPF_2275, A0A194AHI4)
  4-CDP-2-C-methyl-D-erythritol 2-phosphate = 2-C-methyl-D-erythritol 2,4-cyclic diphosphate + CMP [RHEA:23864]
  2-C-methyl-D-erythritol 4-phosphate + CTP + H(+) = 4-CDP-2-C-methyl-D-erythritol + diphosphate [RHEA:13429]
Step 5 of 6: (E)-4-hydroxy-3-methylbut-2-enyl-diphosphate synthase (flavodoxin) (EC 1.17.7.3). Genes: ispG (DPF_0786, A0A194AFV2)
  (2E)-4-hydroxy-3-methylbut-2-enyl diphosphate + oxidized [flavodoxin] + H2O + 2 H(+) = 2-C-methyl-D-erythritol 2,4-cyclic diphosphate + reduced [flavodoxin] [RHEA:43604]
Step 6 of 6: 4-hydroxy-3-methylbut-2-enyl diphosphate reductase (EC 1.17.7.4). Genes: ispH (DPF_1776, A0A194AJ11)
  isopentenyl diphosphate + 2 oxidized [2Fe-2S]-[ferredoxin] + H2O = (2E)-4-hydroxy-3-methylbut-2-enyl diphosphate + 2 reduced [2Fe-2S]-[ferredoxin] + 2 H(+) [RHEA:24488]
  dimethylallyl diphosphate + 2 oxidized [2Fe-2S]-[ferredoxin] + H2O = (2E)-4-hydroxy-3-methylbut-2-enyl diphosphate + 2 reduced [2Fe-2S]-[ferredoxin] + 2 H(+) [RHEA:24825]
